# Secondary metabolism > terpenoids > cycloartenol biosynthesis > squalene synthase

Organism: Zea mays
Source: MapMan bin assignment (PLAZA 5.0)

Genes assigned to this bin (2):
- LOC100191601 (uncharacterized LOC100191601)
- LOC541614 (squalene synthase 1)

Identifier: 9.1.5.1
Parent bin: Secondary metabolism > terpenoids > cycloartenol biosynthesis
